Gluconeogenesis

Organism: Bos taurus
Source: Reactome R-BTA-70263; GO: gluconeogenesis (GO:0006094)

Inferred computationally, by protein orthology, from the curated human pathway; names of forms and residue numbers follow that pathway's proteins.

Parent pathway: Glucose metabolism

References, PMID: 31335066

Steps, following the curated links (steps without a link are placed after those that make their inputs):

1. PC carboxylates PYR to OA
Equation: ATP + HCO3- + PYR => Pi + OA + H+ + ADP
Takes place in: mitochondrial matrix
Enzyme or catalyst: PC tetramer, pyruvate carboxylase activity (active unit: Btn-PC) (EC 6.4.1.1)
Positive regulators: Ac-CoA
Negative regulators: 2OG | L-Glu | MAL
Where:
  HCO3- = hydrogencarbonate
  PYR = pyruvate
  OA = oxaloacetate(2-)
  PC tetramer = complex of Mn2+, 4 Btn-PC
  Btn-PC: with N6-biotinyl-L-lysine at 1144
  2OG = 2-oxoglutarate(2-)
  L-Glu = L-glutamate(1-)
  Ac-CoA = acetyl-CoA(4-)
  MAL = (S)-malate(2-)
References, PMID: 18613815, 9585002, 10229653, 29362846, 20598931, 4826475, 12437512, 36261450
Follows, from another pathway: FAHD1 dimer hydrolyses OA to PYR (in Pyruvate metabolism); ME2 tetramer decarboxylates MAL to PYR (in Pyruvate metabolism); ME3 tetramer decarboxylates MAL to PYR (in Pyruvate metabolism); DLAT trimer transfers acetyl to CoA (in PDH complex synthesizes acetyl-CoA from PYR)
Followed by: PCK2 phosphorylates OA to yield PEP
Leads on, in another pathway, to: CS acetylates OA to citrate (in Citric acid cycle (TCA cycle)); FAHD1 dimer hydrolyses OA to PYR (in Pyruvate metabolism); GOT2 transaminates OA and L-Glu (in Malate-aspartate shuttle)

2. PCK1 phosphorylates OA to yield PEP
Equation: GTP + OA => PEP + GDP + CO2
Takes place in: cytosol
Enzyme or catalyst: A0A3Q1MDS5, phosphoenolpyruvate carboxykinase (GTP) activity (EC 4.1.1.32)
Where:
  PEP = phosphonatoenolpyruvate
References, PMID: 11851336
Follows, from another pathway: PXLP-K259-GOT1 transaminates 2-OG and L-Asp (in Malate-aspartate shuttle)
Followed by: step 3

3. Enolase dimers (ENO1,2,3) convert PEP to 2PG
Equation: PEP + H2O => 2PG
Takes place in: cytosol
Enzyme or catalyst: enolase dimer, phosphopyruvate hydratase activity (active unit: ENO monomers) (EC 4.2.1.11)
Where:
  2PG = 2-phosphonato-D-glycerate(3-)
  enolase dimer = any of enolase 1 dimer, (alpha), enolase 2 dimer, (gamma, neuronal), enolase 3 dimer, (beta, muscle), enolase 4 dimer
  enolase 1 dimer, (alpha) = complex of 2 ENO1, Mg2+
  enolase 2 dimer, (gamma, neuronal) = complex of Mg2+, 2 ENO2
  enolase 3 dimer, (beta, muscle) = complex of 2 ENO3, Mg2+
  enolase 4 dimer = complex of 2 ENO4, Mg2+
References, PMID: 11506403, 3529090, 23446454, 3208766
Follows, from another pathway: SLC25A1 may exchange mitochondrial PEP for cytosolic anion (in Organic anion transport by SLC5/17/25 transporters)
Followed by: step 4

4. PGAM dimers isomerise 2PG to 3PG
Equation: 2PG => 3PG
Takes place in: cytosol
Enzyme or catalyst: PGAM dimers, phosphoglycerate mutase activity (active unit: PGAM monomers) (EC 5.4.2.11, 5.4.2.12)
Where:
  3PG = 3-phosphonato-D-glycerate(3-)
  PGAM dimers = any of phosphoglycerate mutase 1 dimer, phosphoglycerate mutase 2 dimer
  phosphoglycerate mutase 1 dimer = complex of 2 PGAM1
  phosphoglycerate mutase 2 dimer = complex of 2 PGAM2
References, PMID: 15710582, 4827367, 8447317
Followed by: step 5

5. PGK complexes (PGK1,2) phosphorylate 3PG to form 1,3BPG
Equation: 3PG + ATP => ADP + 1,3BPG
Takes place in: cytosol
Enzyme or catalyst: PGK1 complex, phosphoglycerate kinase activity (active unit: PGK1) (EC 2.7.2.3)
Where:
  1,3BPG = 3-phosphonato-D-glyceroyl phosphate(4-)
  PGK1 complex = complex of PGK1, Mg2+
References, PMID: 1278465, 7391027, 6771269, 5009693
Followed by: step 6
Leads on, in another pathway, to: BPGM dimer isomerises 1,3BPG to 2,3BPG (in Glycolysis)

6. GAPDH tetramers reduce 1,3BPG to GA3P
Equation: 1,3BPG + H+ + NADH => Pi + GA3P + NAD
Takes place in: cytosol
Enzyme or catalyst: GAPDH tetramers, glyceraldehyde-3-phosphate dehydrogenase (NAD+) (phosphorylating) activity (active unit: GAPDH monomers) (EC 1.2.1.12)
Where:
  GA3P = D-glyceraldehyde 3-phosphate(2-)
  GAPDH tetramers = any of glyceraldehyde-3-phosphate dehydrogenase tetramer, glyceraldehyde-3-phosphate dehydrogenase, testis-specific, tetramer
  glyceraldehyde-3-phosphate dehydrogenase tetramer = complex of 4 GAPDH
  glyceraldehyde-3-phosphate dehydrogenase, testis-specific, tetramer = complex of 4 GAPDHS
References, PMID: 7144574, 3170585, 10714828, 183598
Followed by: step 8, step 7

7. TPI1 dimer isomerizes GA3P to DHAP
Equation: GA3P => DHAP
Takes place in: cytosol
Enzyme or catalyst: TPI1 dimer, triose-phosphate isomerase activity (active unit: TPI1) (EC 5.3.1.1)
Where:
  DHAP = glycerone phosphate(2-)
  TPI1 dimer = complex of 2 TPI1
References, PMID: 8571957, 6434534
Followed by: step 8

8. Aldolase tetramers convert GA3P and DHAP to F1,6PP
Equation: DHAP + GA3P => F1,6PP
Takes place in: cytosol
Enzyme or catalyst: aldolase tetramer, fructose-bisphosphate aldolase activity (active unit: aldolase monomer) (EC 4.1.2.13)
Where:
  F1,6PP = beta-D-fructofuranose 1,6-bisphosphate(4-)
  aldolase tetramer = any of fructose-bisphosphate aldolase A, class I holoenzyme, ALDOB tetramer, fructose-bisphosphate aldolase C, class I holoenzyme
  fructose-bisphosphate aldolase A, class I holoenzyme = complex of 4 ALDOA
  ALDOB tetramer = complex of 4 ALDOB
  fructose-bisphosphate aldolase C, class I holoenzyme = complex of 4 ALDOC(1-364)
References, PMID: 3355497, 7717389
Followed by: step 9

9. FBP tetramers hydrolyze F1,6PP to Fru(6)P
Equation: H2O + F1,6PP => Pi + Fru(6)P
Takes place in: cytosol
Enzyme or catalyst: FBP tetramer, fructose 1,6-bisphosphate 1-phosphatase activity (active unit: FBP monomers) (EC 3.1.3.11)
Negative regulators: AMP
Where:
  Fru(6)P = beta-D-fructofuranose 6-phosphate(2-)
  FBP tetramer = any of FBP1 tetramer, FBP2 tetramer
  FBP1 tetramer = complex of 4 FBP1, 4 Mg2+
  FBP2 tetramer = complex of 4 FBP2, 4 Mg2+
References, PMID: 9382095, 9678974
Followed by: step 10

10. GPI dimer isomerizes Fru(6)P to G6P
Equation: Fru(6)P => G6P
Takes place in: cytosol
Enzyme or catalyst: GPI dimer, glucose-6-phosphate isomerase activity (active unit: GPI) (EC 5.3.1.9)
Where:
  G6P = alpha-D-glucose 6-phosphate(2-)
  GPI dimer = complex of 2 GPI
References, PMID: 7989588, 13538944
Follows, from another pathway: TIGAR converts D-fructose-2,6-bisphosphate to D-fructose 6-phosphate (in TP53 Regulates Metabolic Genes)
Followed by: step 11
Leads on, in another pathway, to: G6PD multimers dehydrogenate G6P (in TP53 Regulates Metabolic Genes); PGM2L1:Mg2+ phosphorylates G6P to G1,6BP (in Glycolysis)

11. SLC7A4 exchanges G6P for Pi across the ER membrane
Equation: Pi [endoplasmic reticulum lumen] + G6P [cytosol] => Pi [cytosol] + G6P [endoplasmic reticulum lumen]
Enzyme or catalyst: SLC37A4 [endoplasmic reticulum membrane], glucose 6-phosphate:phosphate antiporter activity
References, PMID: 18337460, 9428641, 9758626
Followed by: G6PC hydrolyzes G6P to Glc and Pi (liver)

12. G6PC2 hydrolyzes G6P to form Glc and Pi (islet)
Equation: G6P + H2O => Pi + Glc
Takes place in: endoplasmic reticulum lumen
Enzyme or catalyst: G6PC2 [endoplasmic reticulum membrane], glucose-6-phosphatase activity (EC 3.1.3.9)
Where:
  Glc = D-glucopyranose
References, PMID: 14722102

Other enzymes or compartments for the same reactions (alternatives, not further steps):

Alternative to step 11: SLC37A1, SLC37A2 exchange G6P for Pi across the ER membrane
Equation: Pi [endoplasmic reticulum lumen] + G6P [cytosol] => Pi [cytosol] + G6P [endoplasmic reticulum lumen]
Enzyme or catalyst: SLC37A1,2 [endoplasmic reticulum membrane], glucose 6-phosphate:phosphate antiporter activity (active unit: SLC37A1,2)
Where:
  SLC37A1,2 = any of SLC37A1 homologue E1B9Q0, SLC37A2-2
References, PMID: 23506893, 21949678

Alternative to step 12: G6PC3 hydrolyzes G6P to form Glc and Pi (ubiquitous)
Equation: G6P + H2O => Pi + Glc
Takes place in: endoplasmic reticulum lumen
Enzyme or catalyst: G6PC3 [endoplasmic reticulum membrane], glucose-6-phosphatase activity (EC 3.1.3.9)
References, PMID: 12965222, 14718531, 19118303

Alternative to step 12: G6PC hydrolyzes G6P to Glc and Pi (liver)
Equation: G6P + H2O => Pi + Glc
Takes place in: endoplasmic reticulum lumen
Enzyme or catalyst: G6PC (G6PC1) [endoplasmic reticulum membrane], glucose-6-phosphatase activity (EC 3.1.3.9)
References, PMID: 11879177, 8211187, 7573034, 12093795, 18449899

Alternative to step 2: PCK2 phosphorylates OA to yield PEP
Equation: OA + GTP => CO2 + PEP + GDP
Takes place in: mitochondrial matrix
Enzyme or catalyst: PCK2, phosphoenolpyruvate carboxykinase (GTP) activity (active unit: PCK2) (EC 4.1.1.32)
References, PMID: 9657976, 8645161
Leads on, in another pathway, to: SLC25A1 may exchange mitochondrial PEP for cytosolic anion (in Organic anion transport by SLC5/17/25 transporters)

Participating genes (25): A0A3Q1MDS5, ALDOA, ALDOB, ALDOC, E1B9Q0, ENO1, ENO2, ENO3, ENO4, FBP1, FBP2, G6PC1, G6PC2, G6PC3, GAPDH, GAPDHS, GPI, PC, PCK2, PGAM1, PGAM2, PGK1, SLC37A2, SLC37A4, TPI1